A KEGG organism pathway
Organism: Brachybacterium ginsengisoli (Prokaryotes > Bacteria > Actinomycetota > Brachybacterium)
Genes are placed on KEGG's reference pathway by orthology. The organism may not use every step.

Reaction sequence 1 (genes listed for only part of it)
1) Pyruvate => (R)-2-Methylmalate. Reaction R07399. No gene is listed for this step.
2) (R)-2-Methylmalate <=> 2-Methylmaleate. (R)-2-Methylmalate <=> 2-Methylmaleate + H2O (R03896, EC 4.2.1.35). Catalysed by 3-isopropylmalate/(R)-2-methylmalate dehydratase large subunit: leuC (CFK41_07355); 3-isopropylmalate/(R)-2-methylmalate dehydratase small subunit: leuD (CFK41_07360).
3) 2-Methylmaleate <=> D-erythro-3-Methylmalate. 2-Methylmaleate + H2O <=> D-erythro-3-Methylmalate (R03898, EC 4.2.1.35). Catalysed by 3-isopropylmalate/(R)-2-methylmalate dehydratase large subunit: leuC; 3-isopropylmalate/(R)-2-methylmalate dehydratase small subunit: leuD.
4) D-erythro-3-Methylmalate <=> 2-Oxobutanoate. 2-Oxobutanoate + CO2 + NADH + H+ <=> D-erythro-3-Methylmalate + NAD+ (R00994, EC 1.1.1.85). Catalysed by 3-isopropylmalate dehydrogenase: CFK41_07255.

Further reactions
  Pyruvate => (S)-2-Acetolactate. (S)-2-Acetolactate + CO2 <=> 2 Pyruvate (R00226, EC 2.2.1.6). Catalysed by acetolactate synthase I/II/III large subunit: CFK41_07235; acetolactate synthase I/III small subunit: CFK41_07240.
  Itaconate <=> Itaconyl-CoA. ATP + Itaconate + CoA <=> ADP + Orthophosphate + Itaconyl-CoA (R02404, EC 6.2.1.5). Catalysed by succinyl-CoA synthetase alpha subunit: CFK41_12370; succinyl-CoA synthetase beta subunit: CFK41_12375.

Name of this pathway: C5-Branched dibasic acid metabolism - Brachybacterium ginsengisoli
KEGG pathway bgg00660
Class: Metabolism > Carbohydrate metabolism
